# Lipid metabolism > phytosterol metabolism > plant sterol pathway > sterol delta7 reductase

Organism: Lotus japonicus
Source: MapMan bin assignment (MapMan store resource 543)

Genes assigned to this bin (1):
- lotjagi3g1v0342200

Identifier: 5.5.1.6
Parent bin: Lipid metabolism > phytosterol metabolism > plant sterol pathway
